Organism: Hordeum vulgare subsp. vulgare. Proteins placed by automatic annotation (unreviewed entries).

Member: alanine transaminase (EC 2.6.1.2). Genes: LOC123424419 (A0A287ESQ2)
  L-alanine + 2-oxoglutarate = pyruvate + L-glutamate [RHEA:19453]
Member: alanine--glyoxylate transaminase (EC 2.6.1.44); glycine transaminase (EC 2.6.1.4). Genes: LOC123426353 (A0A8I6WDM4)
  glyoxylate + L-alanine = glycine + pyruvate [RHEA:24248]
  glycine + 2-oxoglutarate = glyoxylate + L-glutamate [RHEA:14089]
Other members. Genes: F2D653, F2E9K4, F2EE60, F2EKA8, AlaAT (A0A2Z6DS22), LOC123397686 (A0A8I6XFL8), LOC123452813 (A0A8I6XTL5), LOC123425293 (A0A8I7B2E8)

Pathway: C4 acid pathway (photosynthesis) in Hordeum vulgare subsp. vulgare.
